# Butanoate metabolism - Affinirhizobium gouqiense SSA5.23
KEGG pathway agou00650
Organism: Affinirhizobium gouqiense SSA5.23
Derived from the reference map by orthology, which does not show that the pathway is active here.
Only part of this genome's gene assignments is listed here.
Class: Metabolism > Carbohydrate metabolism

Reactions:
  Pyruvate => (S)-2-Acetolactate. (S)-2-Acetolactate + CO2 <=> 2 Pyruvate (R00226, EC 2.2.1.6). Catalysed by acetolactate synthase I/II/III large subunit: QTJ18_15130; acetolactate synthase I/III small subunit: ilvN (QTJ18_15125).
  Poly-beta-hydroxybutyrate <=> (R)-3-((R)-3-Hydroxybutanoyloxy)butanoate. Poly-beta-hydroxybutyrate + H2O <=> Poly[(R)-3-hydroxybutanoate]x + (R)-3-((R)-3-Hydroxybutanoyloxy)butanoate (R05118, EC 3.1.1.75). Catalysed by poly(3-hydroxybutyrate) depolymerase: phaZ (QTJ18_21770).
